Selenocysteinyl-tRNA(Sec) biosynthesis in Nippostrongylus brasiliensis

Class: Aminoacyl-tRNA biosynthesis. Proteins placed by automatic annotation (unreviewed entries).

Sub-pathway: selenocysteinyl-tRNA(Sec) from L-seryl-tRNA(Sec) (archaeal/eukaryal route)
Step 2 of 2: O-phospho-L-seryl-tRNA(Sec):L-selenocysteinyl-tRNA synthase (EC 2.9.1.2). Genes: NBR_LOCUS76 (A0A0N4XCB0)
  O-phospho-L-seryl-tRNA(Sec) + selenophosphate + H2O = L-selenocysteinyl-tRNA(Sec) + 2 phosphate [RHEA:25041]
